# Rad50
Organism: Mus musculus (translated from human by orthology)
Identifier: Q5SV02

Regulation collected from pathway and interaction resources:
- Atm (Serine-protein kinase ATM) activates Rad50 [HPRD, NetworKIN, PhosphoSite, REACH, SIGNOR, SPIKE, Sparser, Wang, iPTMnet, phosphoELM; PMID 15302935, 17081983, 17570479, 30385821]
- Atr acts on Rad50 [REACH, RLIMS-P, SPIKE, Sparser, iPTMnet; PMID 24694934, 29709199, 18077418]
- Rbl2 (Retinoblastoma-like protein 2) activates Rad50 [SIGNOR; PMID 16600870]
- Signalling regulators without a cited paper, each inhibits Rad50: Ube2n [Wang]
- Foxp3 (Forkhead box protein P3) regulates transcription of Rad50 [HTRIdb; PMID 20554955]
- Usf1 (Upstream stimulatory factor 1) induces transcription of Rad50 [ENCODE-proximal, ORegAnno, DoRothEA confidence D; PMID 22951020]
- Binding partners, no direction known: Hnf4a [IntAct, SPIKE; PMID 17353931, 17145710]; Mdc1 [HINT, SPIKE, Wang; PMID 12607005, 18583988, 17145710]; Nbn [Cui2007, HINT, HPRD, IntAct, Wang; PMID 10426999, 11238951, 15758953, 17500065, 17612497, 24651726, 9705271, 19197236]; Rad50 [BioGRID, HINT, IntAct; PMID 28134932]; Terf2ip [HPRD, SPIKE; PMID 15100233, 17145710]